Lipoprotein biosynthesis (N-acyl transfer) in Stakelama sediminis

Class: Protein modification. Proteins placed by automatic annotation (unreviewed entries).

Member: apolipoprotein N-acyltransferase (EC 2.3.1.269). Genes: lnt (FHR23_001113, A0A840YXE3)
  N-terminal S-1,2-diacyl-sn-glyceryl-L-cysteinyl-[lipoprotein] + a glycerophospholipid = N-acyl-S-1,2-diacyl-sn-glyceryl-L-cysteinyl-[lipoprotein] + a 2-acyl-sn-glycero-3-phospholipid + H(+) [RHEA:48228]
